Organism: Allofrancisella guangzhouensis 08HL01032, genome GCF_000815225.1 (Gammaproteobacteria); 2 of 10 orthologous groups of one pathway present.

- AceF, Pyruvate/2-oxoglutarate dehydrogenase complex, dihydrolipoamide acyltransferase (E2) component (COG0508; EC 2.3.1.12): SD28_RS00850 (WP_039123168.1, 489 aa), SD28_RS03230 (WP_039124051.1, 534 aa)
- AceE, Pyruvate dehydrogenase complex, dehydrogenase (E1) component (COG2609; EC 1.2.4.1): SD28_RS03225 (WP_039124048.1, 892 aa)
Not found in this genome: AcoB (COG0022), PorA (COG0674), PorB (COG1013), PorG (COG1014), AcoA (COG1071), PorD (COG1144), PflD (COG1882), PDC1 (COG3961)

Pathway or system: Pyruvate oxidation.
